Organism: Talaromyces pinophilus. Proteins placed by automatic annotation (unreviewed entries).

Member: thymidylate synthase (EC 2.1.1.45). Genes: TCE0_044f16599 (A0A478EBB0)
  dUMP + (6R)-5,10-methylene-5,6,7,8-tetrahydrofolate = 7,8-dihydrofolate + dTMP [RHEA:12104]

Pathway: dTTP biosynthesis (pyrimidine metabolism) in Talaromyces pinophilus.
